Organism: Heterocephalus glaber
Source: Rat Genome Database Pathway Ontology annotations
Evidence codes: ISO sequence orthology

Genes annotated directly: ISO from SMPDB (10):
Atp4a, Atp4b, Ca1, Cckbr, Chrm3, Clic2, Gast, Hrh2, Slc26a3, Sst

Pathway: omeprazole pharmacodynamics pathway
The pathway of omeprazole-target interaction and of the biochemical or physiological responses to drug. Omeprazole is a representative compound of a class of proton pump inhibitors used in the treatment of acid-related disorders. Genetic variations can cause differences in the response of the organism to the drug.
Identifier: PW:0000769
Parent terms: is a omeprazole drug pathway
